Organism: Physcomitrium patens
Source: MapMan bin assignment (PLAZA 5.0)

Genes assigned to this bin (3):
- LOC112293648 (uncharacterized LOC112293648)
- Pp3c25_5430
- LOC112281998 (uncharacterized LOC112281998)

MapMan bin: Vesicle trafficking > post-Golgi trafficking > vesicle tethering > GARP/EARP complexes > EARP-specific component Syndetin-like
Identifier: 22.3.4.8.5
Parent bin: Vesicle trafficking > post-Golgi trafficking > vesicle tethering > GARP/EARP complexes
